Pathway: Two-component system - Halorussus vallis
KEGG pathway haxy02020
Organism: Halorussus vallis (Prokaryotes > Archaea > Methanobacteriota > Halorussus)
The steps and any description are KEGG's general ones. This genome's genes are matched to them by orthology.
Class: Environmental Information Processing > Signal transduction

Two-component signal transduction systems enable bacteria to sense, respond, and adapt to changes in their environment or in their intracellular state. Each two-component system consists of a sensor protein-histidine kinase (HK) and a response regulator (RR). In the prototypical two-component pathway, the sensor HK phosphorylates its own conserved His residue in response to a signal(s) in the environment. Subsequently, the phosphoryl group of HK is transferred onto a specific Asp residue on the RR. The activated RR can then effect changes in cellular physiology, often by regulating gene expression. Two-component pathways thus often enable cells to sense and respond to stimuli by inducing changes in transcription.

## Interactions and regulation (reference wiring, genes placed by orthology)
Key: -> activation, -| inhibition, => induced expression, =| repressed expression, --- binding, -+- dissociation, ..> indirect effect, -/- lost interaction, ... state change.
the complex of NGM07_04470 [cheA]/NGM07_13755 [cheA] + NGM07_04350 [mcp] group (NGM07_04350 [mcp], NGM07_08290 [mcp], NGM07_10635 [mcp], NGM07_12755 [mcp], NGM07_13775 [mcp], NGM07_14880 [mcp]) + NGM07_04375 [cheW]/NGM07_04485 [cheW]/NGM07_13780 [cheW] -> cheY/NGM07_06205 [cheY]/NGM07_13750 [cheY]; cheB (phosphorylation)
cheB -| NGM07_04350 [mcp] group (demethylation)
NGM07_04450 [cheR] -> NGM07_04350 [mcp] group (methylation)

## Genes
NGM07_13570: alkaline phosphatase D family protein [K01113; EC 3.1.3.1]
NGM07_13630: alkaline phosphatase D family protein [K01113; EC 3.1.3.1]
NGM07_01270: substrate-binding domain-containing protein [K02040]
NGM07_06410: substrate-binding domain-containing protein [K02040]
NGM07_16335: tripartite tricarboxylate transporter permease [K07793]
NGM07_16315: tripartite tricarboxylate transporter substrate binding protein [K07795]
NGM07_06915: COX15/CtaA family protein [K02259; EC 1.17.99.9]
NGM07_02790: CoA ester lyase [K01644; EC 4.1.3.34]
NGM07_05255: triphosphoribosyl-dephospho-CoA synthase [K05966; EC 2.4.2.52]
NGM07_11630: P-II family nitrogen regulator [K04751]
glnA (NGM07_10280): type I glutamate--ammonia ligase [K01915; EC 6.3.1.2]
NGM07_02075: thiolase family protein [K00626; EC 2.3.1.9]
NGM07_03585: thiolase domain-containing protein [K00626; EC 2.3.1.9]
NGM07_12705: thiolase family protein [K00626; EC 2.3.1.9]
NGM07_22815: thiolase family protein [K00626; EC 2.3.1.9]
NGM07_03800: 3-ketoacyl-CoA thiolase [K00626; EC 2.3.1.9]
NGM07_04450: protein-glutamate O-methyltransferase CheR [K00575; EC 2.1.1.80]
NGM07_04350: methyl-accepting chemotaxis protein [K03406]
NGM07_08290: methyl-accepting chemotaxis protein [K03406]
NGM07_10635: methyl-accepting chemotaxis protein [K03406]
NGM07_12755: methyl-accepting chemotaxis protein [K03406]
NGM07_13775: methyl-accepting chemotaxis protein [K03406]
NGM07_14880: methyl-accepting chemotaxis protein [K03406]
NGM07_04375: chemotaxis protein CheW [K03408]
NGM07_04485: chemotaxis protein CheW [K03408]
NGM07_13780: chemotaxis protein CheW [K03408]
NGM07_04470: chemotaxis protein CheA [K03407; EC 2.7.13.3]
NGM07_13755: ATP-binding protein [K03407; EC 2.7.13.3]
cheY (NGM07_04480): chemotaxis protein CheY [K03413]
NGM07_06205: response regulator [K03413]
NGM07_13750: response regulator [K03413]
cheB (NGM07_04475): chemotaxis-specific protein-glutamate methyltransferase CheB [K03412; EC 3.1.1.61, 3.5.1.44]
NGM07_12630: cytochrome ubiquinol oxidase subunit I [K00425; EC 7.1.1.7]
NGM07_12635: cytochrome d ubiquinol oxidase subunit II [K00426; EC 7.1.1.7]
wecB (NGM07_04290): UDP-N-acetylglucosamine 2-epimerase (non-hydrolyzing) [K01791; EC 5.1.3.14]
NGM07_04280: nucleotide sugar dehydrogenase [K02472; EC 1.1.1.336]
